Organism: Porphyromonas asaccharolytica DSM 20707. Proteins placed by automatic annotation (unreviewed entries).

Sub-pathway: alpha-ribazole from 5,6-dimethylbenzimidazole
Step 1 of 2: nicotinate-nucleotide--dimethylbenzimidazole phosphoribosyltransferase (EC 2.4.2.21). Genes: Poras_0192 (F4KLV8)
  5,6-dimethylbenzimidazole + nicotinate beta-D-ribonucleotide = alpha-ribazole 5'-phosphate + nicotinate + H(+) [RHEA:11196]

Pathway: alpha-ribazole biosynthesis (nucleoside biosynthesis) in Porphyromonas asaccharolytica DSM 20707.
